Organism: Zunongwangia profunda SM-A87. Proteins placed by automatic annotation (unreviewed entries).

Sub-pathway: protein N(6)-(lipoyl)lysine from octanoyl-[acyl-carrier-protein]
Step 1 of 2: lipoyl(octanoyl) transferase (EC 2.3.1.181). Genes: lipB (ZPR_0680, D5BG76)
  octanoyl-[ACP] + L-lysyl-[protein] = N(6)-octanoyl-L-lysyl-[protein] + holo-[ACP] + H(+) [RHEA:17665]
Step 2 of 2: lipoyl synthase (EC 2.8.1.8). Genes: lipA (ZPR_3748, D5BLD1)
  [[Fe-S] cluster scaffold protein carrying a second [4Fe-4S](2+) cluster] + N(6)-octanoyl-L-lysyl-[protein] + 2 oxidized [2Fe-2S]-[ferredoxin] + 2 S-adenosyl-L-methionine + 4 H(+) = [[Fe-S] cluster scaffold protein] + N(6)-[(R)-dihydrolipoyl]-L-lysyl-[protein] + 4 Fe(3+) + 2 hydrogen sulfide + 2 5'-deoxyadenosine + 2 L-methionine + 2 reduced [2Fe-2S]-[ferredoxin] [RHEA:16585]

Pathway: protein lipoylation via endogenous pathway (protein modification) in Zunongwangia profunda SM-A87.
